# Cell wall organisation > cell wall proteins > hydroxyproline-rich glycoprotein activities > extensin activities

Organism: Sequoiadendron giganteum
Source: MapMan bin assignment (PLAZA 5.0)

Cell wall organisation > cell wall proteins > hydroxyproline-rich glycoprotein activities > extensin activities > LRR-domain extensin (4):
SEGI_15617, SEGI_22093, SEGI_24079, SEGI_31073

Cell wall organisation > cell wall proteins > hydroxyproline-rich glycoprotein activities > extensin activities > extensin glycosylation (1):
SEGI_27818

Identifier: 21.4.1.3
Parent bin: Cell wall organisation > cell wall proteins > hydroxyproline-rich glycoprotein activities
Child terms with annotated genes: Cell wall organisation > cell wall proteins > hydroxyproline-rich glycoprotein activities > extensin activities > LRR-domain extensin (4); Cell wall organisation > cell wall proteins > hydroxyproline-rich glycoprotein activities > extensin activities > extensin glycosylation (1)
